Organism: Rhizopus azygosporus. Proteins placed by automatic annotation (unreviewed entries).

Other members. Genes: ISU1_1 (CU097_003792, A0A367IWZ2), ISU1_2 (CU097_009956, A0A367JFJ0)

Pathway: iron-sulfur cluster biosynthesis (cofactor biosynthesis) in Rhizopus azygosporus.
